Pentose and glucuronate interconversions in Bacteroides caccae ERR2221107
Subsystem of AGORA2 Bacteroides caccae ERR2221107, a genome-scale metabolic model of Bacteroides caccae ERR2221107, version 2.01. It holds 12 reactions and 10 genes.

- D-ribulose 5-phosphate(2-) ⇌ D-Arabinose 5-phosphate in the cytosol. arabinose-5-phosphate isomerase (EC 5.3.1.13), encoded by ERR2221107.contigs.RAST.CDS.2755.
- D-Altronate → 2-Dehydro-3-deoxy-D-gluconate + H2O in the cytosol. altronate hydrolase (EC 4.2.1.7), no gene assigned.
- 2-Dehydro-3-deoxy-D-gluconate + ATP → 2-Dehydro-3-deoxy-D-gluconate 6-phosphate + ADP + H+ in the cytosol. 2-dehydro-3-deoxygluconokinase (EC 2.7.1.178, 2.7.1.45), encoded by ERR2221107.contigs.RAST.CDS.1489.
- L-arabinose ⇌ L-Ribulose in the cytosol. L-arabinose isomerase (EC 5.3.1.4), encoded by ERR2221107.contigs.RAST.CDS.3181.
- D-glucuronate ⇌ D-Fructuronate in the cytosol. glucuronate isomerase (D-glucuronate) (EC 5.3.1.12), encoded by ERR2221107.contigs.RAST.CDS.3847.
- D-Mannonate + NAD+ ⇌ D-Fructuronate + H+ + NADH in the cytosol. Mannonate oxidoreductase (EC 1.1.1.57), encoded by ERR2221107.contigs.RAST.CDS.537.
- D-Galacturonate ⇌ D-Tagaturonate in the cytosol. glucuronate isomerase (D-galacturonate) (EC 5.3.1.12), encoded by ERR2221107.contigs.RAST.CDS.3847.
- D-Altronate + NAD+ ⇌ H+ + NADH + D-Tagaturonate in the cytosol. tagaturonate reductase (EC 1.1.1.58), encoded by ERR2221107.contigs.RAST.CDS.3849.
- D-Mannonate → 2-Dehydro-3-deoxy-D-gluconate + H2O in the cytosol. D-mannonate hydrolyase (EC 4.2.1.8), encoded by ERR2221107.contigs.RAST.CDS.536.
- L-Ribulose 5-phosphate ⇌ D-xylulose 5-phosphate(2-) in the cytosol. L-ribulose-phosphate 4-epimerase (EC 5.1.3.4), encoded by ERR2221107.contigs.RAST.CDS.3180.
- ATP + L-xylulose ⇌ ADP + H+ + L-Xylulose 1-phosphate in the cytosol. Rhamnulokinase (EC 2.7.1.5), encoded by ERR2221107.contigs.RAST.CDS.2420.
- aldehydo-D-xylose ⇌ D-xylulose in the cytosol. xylose isomerase (EC 5.3.1.5), encoded by ERR2221107.contigs.RAST.CDS.3827.